Organism: Solanum tuberosum
Source: MapMan bin assignment (Mercator4 v7, UniTato)

Genes assigned to this bin (6):
Soltu.DM.01G000670, Soltu.DM.01G032580, Soltu.DM.02G002010, Soltu.DM.02G020830, Soltu.DM.04G015380, Soltu.DM.06G008180

MapMan bin: Protein modification > methylation > lysine N-methyltransferase activities > SETD-type lysine N-methyltransferase
Identifier: 18.11.1.1
Parent bin: Protein modification > methylation > lysine N-methyltransferase activities
